Thymidylate biosynthesis in Granulicatella adiacens FDAARGOS 1477

Genome GCF_019931005.1 (Bacilli); 4 of 7 orthologous groups present.

- NrdD, Anaerobic ribonucleoside-triphosphate reductase (COG1328; EC 1.1.98.6): K8O88_RS06960 (WP_005606955.1, 732 aa)
  a ribonucleoside 5'-triphosphate + formate + H(+) = a 2'-deoxyribonucleoside 5'-triphosphate + CO2 + H2O
- Dut, dUTP pyrophosphatase (dUTPase) (COG0756; EC 3.6.1.23): K8O88_RS04455 (WP_005608058.1, 187 aa)
  dUTP + H2O = dUMP + diphosphate + H(+)
- ThyA, Thymidylate synthase (COG0207; EC 2.1.1.45): K8O88_RS00795 (WP_005605214.1, 315 aa)
  dUMP + (6R)-5,10-methylene-5,6,7,8-tetrahydrofolate = 7,8-dihydrofolate + dTMP
- Tmk, Thymidylate kinase (COG0125; EC 2.7.4.9): K8O88_RS02425 (WP_005607195.1, 215 aa)
  dTMP + ATP = dTDP + ADP
Not found in this genome: Dcd (COG0717), Dut2 (COG4508), ThyX (COG1351)
